A KEGG organism pathway
Organism: Rhizobium indicum (Prokaryotes > Bacteria > Alphaproteobacteria > Rhizobium)
Genes are placed on KEGG's reference pathway by orthology. The organism may not use every step.

Genes:
- FFM53_020900: D-alanine--D-alanine ligase [K01921; EC 6.3.2.4]
- FFM53_024005: D-alanine--D-alanine ligase [K01921; EC 6.3.2.4]
- alr (FFM53_005255): alanine racemase [K01775; EC 5.1.1.1]
- alr (FFM53_024495): alanine racemase [K01775; EC 5.1.1.1]
- FFM53_020850: UDP-N-acetylmuramoylalanyl-D-glutamyl-2,6-diaminopimelate--D-alanyl-D-alanine ligase [K01929; EC 6.3.2.10]
- FFM53_020855: phospho-N-acetylmuramoyl-pentapeptide-transferase [K01000; EC 2.7.8.13]
- murG (FFM53_020870): undecaprenyldiphospho-muramoylpentapeptide beta-N-acetylglucosaminyltransferase [K02563; EC 2.4.1.227]

The pathway described above: Vancomycin resistance - Rhizobium indicum
KEGG pathway rii01502
Class: Human Diseases > Drug resistance: antimicrobial
